EMBL GEMs Aerococcus urinaehominis CCUG42038B: Fructose and mannose metabolism
Organism: Aerococcus urinaehominis CCUG42038B
3 reactions and 2 genes.
The model file names no subsystems; reactions are grouped by the subsystem or pathway that their identifiers have in BiGG, VMH, KEGG or MetaCyc, so a group may be only a fragment of its pathway.

1. D Fructose 1 phosphate D glyceraldehyde 3 phosphate lyase (FBA2), EC 4.1.2.13
   D-Fructose 1-phosphate ⇌ Dihydroxyacetone phosphate + D-Glyceraldehyde  (cytosol)
   Genes: WP_067978501.1

2. Mannose 1 phosphate guanylyltransferase (MAN1PT), EC 2.7.7.13
   GTP + H+ + D-Mannose 1-phosphate → GDP-D-mannose + Diphosphate  (cytosol)
   Genes: WP_067978139.1

3. D sorbitol dehydrogenase  D fructose producing (SBTD_D2), EC 1.1.1.15
   NAD+ + D-Sorbitol → D-Fructose + H+ + NADH  (cytosol)